A KEGG organism pathway
Organism: Dickeya fangzhongdai DSM 101947 (Prokaryotes > Bacteria > Enterobacteria > Dickeya)
Projected from a reference pathway through KEGG orthologs, so not all of it need apply to this organism.

[Reaction sequence 1 (genes listed for only part of it)]
1) Sulfur-carrier protein => Adenylyl-[sulfur-carrier protein]. Sulfur-carrier protein + ATP <=> Adenylyl-[sulfur-carrier protein] + Diphosphate (R07459, EC 2.7.7.73). Catalysed by sulfur carrier protein ThiS adenylyltransferase: CVE23_01260.
2) Adenylyl-[sulfur-carrier protein] => Thiocarboxy-[sulfur-carrier protein]. [Enzyme]-S-sulfanylcysteine + Adenylyl-[sulfur-carrier protein] + Reduced acceptor <=> AMP + Thiocarboxy-[sulfur-carrier protein] + [Enzyme]-cysteine + Acceptor (R07461, EC 2.8.1.4). Catalysed by tRNA uracil 4-sulfurtransferase: CVE23_05910.
3) New starting compound: L-Tyrosine => Iminoglycine. L-Tyrosine + S-Adenosyl-L-methionine + Reduced acceptor <=> Iminoglycine + 4-Cresol + 5'-Deoxyadenosine + L-Methionine + Acceptor (R10246, EC 4.1.99.19). Catalysed by 2-iminoacetate synthase: CVE23_01245.
4) 1-Deoxy-D-xylulose 5-phosphate + Iminoglycine + Thiocarboxy-[sulfur-carrier protein] => 2-[(2R,5Z)-2-Carboxy-4-methylthiazol-5(2H)-ylidene]ethyl phosphate. 1-Deoxy-D-xylulose 5-phosphate + Iminoglycine + Thiocarboxy-[sulfur-carrier protein] <=> 2-[(2R,5Z)-2-Carboxy-4-methylthiazol-5(2H)-ylidene]ethyl phosphate + Sulfur-carrier protein + 2 H2O (R10247, EC 2.8.1.10). Catalysed by thiazole synthase: CVE23_01250.
5) 2-[(2R,5Z)-2-Carboxy-4-methylthiazol-5(2H)-ylidene]ethyl phosphate => 2-(2-Carboxy-4-methylthiazol-5-yl)ethyl phosphate. Reaction R09977. No gene is listed for this step.
6) New starting compound: Aminoimidazole ribotide => 4-Amino-2-methyl-5-(phosphooxymethyl)pyrimidine. Aminoimidazole ribotide + S-Adenosyl-L-methionine <=> 4-Amino-2-methyl-5-(phosphooxymethyl)pyrimidine + 5'-Deoxyadenosine + L-Methionine + Formate + CO (R03472, EC 4.1.99.17). Catalysed by phosphomethylpyrimidine synthase: CVE23_01270.
7) 4-Amino-2-methyl-5-(phosphooxymethyl)pyrimidine => 4-Amino-5-hydroxymethyl-2-methylpyrimidine diphosphate. ATP + 4-Amino-2-methyl-5-(phosphooxymethyl)pyrimidine <=> ADP + 4-Amino-5-hydroxymethyl-2-methylpyrimidine diphosphate (R04509, EC 2.7.4.7). Catalysed by hydroxymethylpyrimidine/phosphomethylpyrimidine kinase: thiD (CVE23_16100).
8) 4-Amino-5-hydroxymethyl-2-methylpyrimidine diphosphate + 2-(2-Carboxy-4-methylthiazol-5-yl)ethyl phosphate => Thiamin monophosphate. 4-Amino-5-hydroxymethyl-2-methylpyrimidine diphosphate + 2-(2-Carboxy-4-methylthiazol-5-yl)ethyl phosphate <=> Thiamin monophosphate + Diphosphate + CO2 (R10712, EC 2.5.1.3). Catalysed by thiamine-phosphate pyrophosphorylase: CVE23_01265.
9) Thiamin monophosphate => Thiamin diphosphate. ATP + Thiamin monophosphate <=> ADP + Thiamin diphosphate (R00617, EC 2.7.4.16). Catalysed by thiamine-monophosphate kinase: CVE23_05885.

[Reaction sequence 2]
1) 5-(2-Hydroxyethyl)-4-methylthiazole => 4-Methyl-5-(2-phosphooxyethyl)thiazole. ATP + 5-(2-Hydroxyethyl)-4-methylthiazole <=> ADP + 4-Methyl-5-(2-phosphooxyethyl)thiazole (R04448, EC 2.7.1.50). Catalysed by hydroxyethylthiazole kinase: CVE23_16105.
2) New starting compound: 4-Amino-5-hydroxymethyl-2-methylpyrimidine => 4-Amino-2-methyl-5-(phosphooxymethyl)pyrimidine. ATP + 4-Amino-5-hydroxymethyl-2-methylpyrimidine <=> ADP + 4-Amino-2-methyl-5-(phosphooxymethyl)pyrimidine (R03471, EC 2.7.1.49). Catalysed by hydroxymethylpyrimidine/phosphomethylpyrimidine kinase: thiD.
3) 4-Amino-2-methyl-5-(phosphooxymethyl)pyrimidine => 4-Amino-5-hydroxymethyl-2-methylpyrimidine diphosphate. Reaction R04509 (thiD), as in step 7 of reaction sequence 1.
4) 4-Amino-5-hydroxymethyl-2-methylpyrimidine diphosphate + 4-Methyl-5-(2-phosphooxyethyl)thiazole => Thiamin monophosphate. 4-Amino-5-hydroxymethyl-2-methylpyrimidine diphosphate + 4-Methyl-5-(2-phosphooxyethyl)thiazole <=> Diphosphate + Thiamin monophosphate (R03223, EC 2.5.1.3). Catalysed by thiamine-phosphate pyrophosphorylase: CVE23_01265.

[Further reactions]
  Thiamin monophosphate => Thiamine. Thiamin monophosphate + H2O <=> Thiamine + Orthophosphate (R02135, EC 3.1.3.1, 3.1.3.100). Catalysed by alkaline phosphatase: CVE23_21330; ribosome biogenesis GTPase / thiamine phosphate phosphatase: CVE23_19890.
  Thiamin diphosphate => Thiamin monophosphate. Thiamin diphosphate + H2O <=> Thiamin monophosphate + Orthophosphate (R00615, EC 3.6.1.-). Catalysed by ribosome biogenesis GTPase / thiamine phosphate phosphatase: CVE23_19890.
  Thiamin diphosphate => Thiamin triphosphate. Thiamin diphosphate + ADP <=> Thiamin triphosphate + AMP (R11319, EC 2.7.4.3). Catalysed by adenylate kinase: CVE23_06175.
  Thiamine => Thiamin monophosphate. ATP + Thiamine <=> ADP + Thiamin monophosphate (R02134, EC 2.7.1.89). Catalysed by thiamine kinase: CVE23_13800.
  D-Glyceraldehyde 3-phosphate + Pyruvate => 1-Deoxy-D-xylulose 5-phosphate. Pyruvate + D-Glyceraldehyde 3-phosphate <=> 1-Deoxy-D-xylulose 5-phosphate + CO2 (R05636, EC 2.2.1.7). Catalysed by 1-deoxy-D-xylulose-5-phosphate synthase: CVE23_05895.
  [Enzyme]-cysteine + L-Cysteine => [Enzyme]-S-sulfanylcysteine. [Enzyme]-cysteine + L-Cysteine <=> [Enzyme]-S-sulfanylcysteine + L-Alanine (R07460, EC 2.8.1.7). Catalysed by cysteine desulfurase: CVE23_16380, nifS (CVE23_19695).

[Compounds on the reference map, across all species]
NAD+; Pyridoxal phosphate; Pyruvate; Glycine; Thiamin diphosphate; L-Tyrosine; L-Cysteine; D-Glyceraldehyde 3-phosphate; Thiamine; Thiamin monophosphate; 4-Amino-5-hydroxymethyl-2-methylpyrimidine; Thiamine acetic acid; Thiamin triphosphate; Aminoimidazole ribotide; 5-(2-Hydroxyethyl)-4-methylthiazole; 4-Methyl-5-(2-phosphooxyethyl)thiazole; 4-Amino-2-methyl-5-(phosphooxymethyl)pyrimidine; 4-Amino-5-hydroxymethyl-2-methylpyrimidine diphosphate; Thiamine aldehyde; 1-Deoxy-D-xylulose 5-phosphate; Iminoglycine; Sulfur-carrier protein; [Enzyme]-cysteine; [Enzyme]-S-sulfanylcysteine; Adenylyl-[sulfur-carrier protein]; Thiocarboxy-[sulfur-carrier protein]; N-Formyl-4-amino-5-aminomethyl-2-methylpyrimidine; 2-[(2R,5Z)-2-Carboxy-4-methylthiazol-5(2H)-ylidene]ethyl phosphate; 2-(2-Carboxy-4-methylthiazol-5-yl)ethyl phosphate; 4-Amino-5-aminomethyl-2-methylpyrimidine; ADP-5-ethyl-4-methylthiazole-2-carboxylate

Name of this pathway: Thiamine metabolism - Dickeya fangzhongdai DSM 101947
KEGG pathway dfn00730
Class: Metabolism > Metabolism of cofactors and vitamins

[Modules complete in this genome]
  Thiamine biosynthesis, prokaryotes, AIR (+ DXP/tyrosine) => TMP/TPP (M00127)
  Thiamine salvage pathway, HMP/HET => TMP (M00899)

[Related pathways]
  Glycolysis / Gluconeogenesis; Purine metabolism; Glycine, serine and threonine metabolism; Cysteine and methionine metabolism; Phenylalanine, tyrosine and tryptophan biosynthesis; Vitamin B6 metabolism
